MapMan bin: Protein biosynthesis > ribosome biogenesis > large ribosomal subunit (LSU) > LSU proteome > component RPL41
Species: Calamus simplicifolius
Database: MapMan bin assignment (PLAZA 5.0)
Identifier: 17.1.2.1.44
Parent bin: Protein biosynthesis > ribosome biogenesis > large ribosomal subunit (LSU) > LSU proteome

Genes assigned to this bin (1):
- CALSI_Maker00049247
